# Protein translocation > chloroplast > inner envelope Sec2 post-import insertion system > component SecE2

Organism: Lotus japonicus
Source: MapMan bin assignment (PLAZA 5.0)

Genes assigned to this bin (1):
- Lj2g0024385

Identifier: 23.1.4.3
Parent bin: Protein translocation > chloroplast > inner envelope Sec2 post-import insertion system
